# Vesicle trafficking > post-Golgi trafficking > vesicle tethering > TRAPP-II complex-specific components > component TRS120/VAN4

Organism: Medicago truncatula
Source: MapMan bin assignment (PLAZA 5.0)

Genes assigned to this bin (1):
- Medtr1g012980

Identifier: 22.3.4.6.1
Parent bin: Vesicle trafficking > post-Golgi trafficking > vesicle tethering > TRAPP-II complex-specific components
